MapMan bin: Cell cycle organisation > DNA replication > elongation > single-stranded-DNA binding RPA complex > component RPA1
Species: Zea mays
Database: MapMan bin assignment (PLAZA 5.0)
Identifier: 13.2.3.5.1
Parent bin: Cell cycle organisation > DNA replication > elongation > single-stranded-DNA binding RPA complex

Genes assigned to this bin (4):
LOC100383373, LOC100285427, LOC100273584, LOC100280726
